# Base excision repair - Pseudomonas mandelii
KEGG pathway pman03410
Organism: Pseudomonas mandelii (Prokaryotes > Bacteria > other Gammaproteobacteria > Pseudomonas)
Genes are placed on KEGG's reference pathway by orthology. The organism may not use every step.
Class: Genetic Information Processing > Replication and repair

Genes:
  nth (OU5_4774): endonuclease III [K10773; EC 3.2.2.-, 4.2.99.18]
  ung (OU5_2026): uracil-DNA glycosylase [K03648; EC 3.2.2.27]
  mutY (OU5_3143): A/G-specific adenine glycosylase [K03575; EC 3.2.2.31]
  OU5_4205: 3-methyladenine DNA glycosylase [K03652; EC 3.2.2.21]
  mutM (OU5_3814): formamidopyrimidine-DNA glycosylase [K10563; EC 3.2.2.23, 4.2.99.18]
  OU5_0711: DNA-3-methyladenine glycosylase II [K01247; EC 3.2.2.21]
  glyQ (OU5_3438): glycyl-tRNA synthetase subunit alpha [K01246; EC 3.2.2.20]
  OU5_1114: Uracil-DNA glycosylase superfamily [K03649; EC 3.2.2.28]
  OU5_5600: exodeoxyribonuclease III [K01142; EC 3.1.11.2]
  OU5_1229: exonuclease III [K01142; EC 3.1.11.2]
  OU5_3607: exodeoxyribonuclease III, putative [K01142; EC 3.1.11.2]
  OU5_3390: DNA polymerase I [K02335; EC 2.7.7.7]
  OU5_2366: exonuclease RecJ [K07462; EC 3.1.-.-]
  ligB (OU5_3907): NAD-dependent DNA ligase LigB [K01972; EC 6.5.1.2]
  ligA (OU5_5425): NAD-dependent DNA ligase LigA [K01972; EC 6.5.1.2]
